Cobalamine/B12 biosynthesis in Bacillus thuringiensis serovar kurstaki HD73

Genome GCF_000338755.1 (Bacilli); 3 of 24 orthologous groups present.

- CysG, Uroporphyrinogen-III C-methyltransferase (COG0007; EC 2.1.1.107): HD73_RS08595 (WP_000521255.1, 258 aa), HD73_RS12175 (WP_001014978.1, 474 aa)
- PduO, Cob(II)alamin adenosyltransferase (COG2096; EC 2.5.1.17): HD73_RS08855 (WP_000781276.1, 193 aa)
- SirB, Sirohydrochlorin ferrochelatase (COG2138; EC 4.99.1.3): HD73_RS08600 (WP_000648879.1, 251 aa), HD73_RS12170 (WP_000676479.1, 236 aa)
Not found in this genome: CobF (COG2243), CobJ (COG1010), CobM (COG2875), CobK (COG2099), CobL (COG2241), CobL (COG2242), CobH (COG2082), CobB (COG1797), CobN (COG1429), CobT2 (COG4547), BtuR (COG2109), CobQ (COG1492), CbiB (COG1270), CobY (COG2266), CobU (COG2087), CobS (COG0368), CbiK (COG4822), CbiG (COG2073), CbiD (COG1903), CobT (COG2038), CbiZ (COG1865)
